# Protein translocation > mitochondrion > outer mitochondrion membrane SAM insertion system

Organism: Chenopodium quinoa
Source: MapMan bin assignment (MapMan store resource 546)

Protein translocation > mitochondrion > outer mitochondrion membrane SAM insertion system > component SAM/Tob55 (2):
aur62022923-ra, aur62012283-ra

Protein translocation > mitochondrion > outer mitochondrion membrane SAM insertion system > component Metaxin (3):
aur62021331-ra aur62033246-ra aur62034598-ra

Identifier: 23.2.3
Parent bin: Protein translocation > mitochondrion
Child terms with annotated genes: Protein translocation > mitochondrion > outer mitochondrion membrane SAM insertion system > component SAM/Tob55 (2); Protein translocation > mitochondrion > outer mitochondrion membrane SAM insertion system > component Metaxin (3)
